Carbohydrate metabolism > nucleotide sugar biosynthesis > UDP-N-acetylglucosamine biosynthesis > salvage biosynthesis
Punica granatum, MapMan bin assignment (PLAZA 5.0)

Identifier: 3.13.9.2
Parent bin: Carbohydrate metabolism > nucleotide sugar biosynthesis > UDP-N-acetylglucosamine biosynthesis
Child terms with annotated genes: Carbohydrate metabolism > nucleotide sugar biosynthesis > UDP-N-acetylglucosamine biosynthesis > salvage biosynthesis > N-acetylglucosamine kinase (1)

Carbohydrate metabolism > nucleotide sugar biosynthesis > UDP-N-acetylglucosamine biosynthesis > salvage biosynthesis > N-acetylglucosamine kinase (1):
PGR031G0720
